Heparin biosynthesis in Paramuricea clavata

Class: Glycan metabolism. Proteins placed by automatic annotation (unreviewed entries).

Member: heparosan-N-sulfate-glucuronate 5-epimerase (EC 5.1.3.17). Genes: PACLA_8A088267 (A0A6S7KWT9), PACLA_8A077709 (A0A7D9HFI5)
  [heparosan-N-sulfate](n) = [heparan-N-sulfate](n) [RHEA:20197]
Other members. Genes: PACLA_8A052628 (A0A6S7JG21), PACLA_8A070912 (A0A7D9IS19)
